flavonoid biosynthesis (in equisetum)

Organism: Zea mays CML228
Source: MaizeGDB_E2P2_CML228 E2P2 pathway table (computationally predicted pathway/genome database)

Identifier: PWY-6787
Pathway class: Flavonoid Biosynthesis
Evidence in the reference record: computational

Summary (from the reference record of this pathway):
Flavonoids are secondary metabolites formed from phenylpropanoid and fatty acid derivatives and have important functions, acting as UV-B protectors [PMID 11724379], attractors of pollinators and seed dispersers, insect feeding attractors, anti-feedants, signal molecules in legume-rhizobium bacteria interactions [PMID 3738520], and fungicides. Flavonoids have also received a lot of attention due to their effect of human health. In some plant species, flavonoids are required for fertility, but this is not the case in Arabidopsis [PMID 8672888]. Biosynthesis is thought to occur in the cytoplasm through enzymes that are associated with the endoplasmatic reticulum membranes [PMID 3321063] where the enzymes form a large, macromolecular complex [PMID 10536025]. The structure of the major flavonoids in Arabidopsis have recently been described [PMID 10514319]. Under greenhouse conditions, only kaempferol glycosides accumulate in Arabidopsis. With higher UV exposure, quercetin metabolites can be detected as well [PMID 10514319]. Most flavonoids accumulate in the vacuole, the cuticular wax and in the cell wall [PMID 10975502]. Flavonoids are secondary metabolites formed from phenylpropanoid and fatty acid derivatives and have important functions, acting as UV-B protectors [PMID 11724379], attractors of pollinators and seed dispersers, insect feeding attractors, anti-feedants, signal molecules in legume-rhizobium bacteria interactions [PMID 3738520], and fungicides. Flavonoids have also received a lot of attention due to their effect of human health. In some plant species, flavonoids are required for fertility, but this is not the case in Arabidopsis [PMID 8672888]. Biosynthesis is thought to occur in the cytoplasm through enzymes that are associated with the endoplasmic reticulum membranes [PMID 3321063] where the enzymes form a large, macromolecular complex [PMID 10536025]. The structure of the major flavonoids in Arabidopsis have recently been described [PMID 10514319]. Under greenhouse conditions, only kaempferol glycosides accumulate in Arabidopsis. With higher UV exposure, quercetin metabolites can be detected as well [PMID 10514319]. Most flavonoids accumulate in the vacuole, the cuticular wax and in the cell wall [PMID 10975502]. Flavonoids constitute a relatively diverse family of aromatic molecules that are derived from Phenylalanine and malonyl-coenzyme A (CoA; via the fatty acidic pathway). [PMID 11402179] There are six major subgroups found in most higher plants: the chalcones, flavones, flavonols, flavandiols, anthocyanins, and condensed tannins (proanthocyanidins); a seventh group, the aurones, are not ubiquitos. Isoflavonoids are found mostly in legumes but also in a small number of non-legume plants and another specialized form of flavonoids, the phlobaphenes (monomers: 3-deoxyanthocyanins), have been detected in only a few species so far. Stilbenes, closely related to flavonoids, are synthesized by yet another group of unrelated species. About this pathway Equisetum arvense L (horsetail) grows in moist areas of temperate regions. The shoot has high levels of silicate and has been traditionally used as a cleansing agent. It is also used for a wide range of medicinal uses as it has a number of secondary metabolites that are bioactive agents[PMID 21301385]. The infertile shoots posses high levels of flavonoids, caffeic esters and complex glucosides. The fertile portion or the sporophyte lacks flavonoids. The equisetum flavonoids were shown to have antioxidant, germination-inhibitory and hepatoprotective effects [PMID 20170379], [PMID 20011829]. The protoflavones; protoapigenin and protogenkwaninare are promising anticarcinogenic agents. This pathway shows the flavonoid biosynthesis in infertile shoots of horsetail. 2-oxoglutarate-dependent dioxygenases convert flavonones, like NAR or eriodictyol, to flavones, dihydroflavonols and flavonols. The expression of flavone synthase I was demonstrated for the first time to occur in a plant taxon outside of Apiaceae [PMID 21353683].

Reactions in order:
1. 3 H+ + (E)-4-coumaroyl-CoA + 3 malonyl-CoA => naringenin chalcone + 3 CO2 + 4 coenzyme A (EC 2.3.1.74; NARINGENIN-CHALCONE-SYNTHASE-RXN)
   enzyme: chalcone synthase, encoded by Zm00022ab045910, Zm00022ab114590, Zm00022ab200590, Zm00022ab200630, Zm00022ab223850, Zm00022ab444960
2. naringenin chalcone => (2S)-naringenin (EC 5.5.1.6; APIGNAR-RXN)
   enzyme: chalcone isomerase, encoded by Zm00022ab063060, Zm00022ab108590, Zm00022ab165420, Zm00022ab214360, Zm00022ab261090, Zm00022ab317510, Zm00022ab379100
3. (2S)-naringenin + dioxygen + NADPH => (2S)-eriodictyol + NADP+ + H2O (EC 1.14.14.82; RXN-7652)
   no enzyme is linked to this step in the database
4. (2S)-eriodictyol + dioxygen + 2-oxoglutarate => (+)-taxifolin + CO2 + succinate (EC 1.14.11.9; RXN-7775)
   enzyme: flavanone 3-dioxygenase, encoded by Zm00022ab001850, Zm00022ab021750, Zm00022ab039570, Zm00022ab042050, Zm00022ab052250, Zm00022ab067450, Zm00022ab067460, Zm00022ab067760, Zm00022ab069210, Zm00022ab073540, Zm00022ab177730, Zm00022ab203380, Zm00022ab438540
5. (+)-taxifolin + 2-oxoglutarate + dioxygen => quercetin + succinate + CO2 + H2O (EC 1.14.20.6; RXN-527)
   no enzyme is linked to this step in the database
6. H+ + (2S)-eriodictyol + NADPH + dioxygen => (2S)-dihydrotricetin + NADP+ + H2O (EC 1.14.13.88; RXN-7921)
   no enzyme is linked to this step in the database
   follows step 3
7. (2S)-eriodictyol + 2-oxoglutarate + dioxygen => luteolin + succinate + CO2 + H2O (EC 1.14.11.22; RXN-7687)
   no enzyme is linked to this step in the database
   follows step 3
8. (2S)-naringenin + 2-oxoglutarate + dioxygen => (+)-dihydrokaempferol + succinate + CO2 (EC 1.14.11.9; NARINGENIN-3-DIOXYGENASE-RXN)
   enzyme: flavanone 3-dioxygenase, encoded by Zm00022ab001850, Zm00022ab021750, Zm00022ab039570, Zm00022ab042050, Zm00022ab052250, Zm00022ab067450, Zm00022ab067460, Zm00022ab067760, Zm00022ab069210, Zm00022ab073540, Zm00022ab177730, Zm00022ab203380, Zm00022ab438540
   follows step 2
9. (+)-dihydrokaempferol + 2-oxoglutarate + dioxygen => kaempferol + succinate + CO2 + H2O + H+ (EC 1.14.11.23; RXN1F-93)
   no enzyme is linked to this step in the database
10. (2S)-naringenin + 2-oxoglutarate + dioxygen => apigenin + succinate + CO2 + H2O + H+ (EC 1.14.11.22; RXN-7686)
   no enzyme is linked to this step in the database
   follows step 2

Genes (26): Zm00022ab045910, Zm00022ab114590, Zm00022ab200590, Zm00022ab200630, Zm00022ab223850, Zm00022ab444960, Zm00022ab063060, Zm00022ab108590, Zm00022ab165420, Zm00022ab214360, Zm00022ab261090, Zm00022ab317510, Zm00022ab379100, Zm00022ab001850, Zm00022ab021750, Zm00022ab039570, Zm00022ab042050, Zm00022ab052250, Zm00022ab067450, Zm00022ab067460, Zm00022ab067760, Zm00022ab069210, Zm00022ab073540, Zm00022ab177730, Zm00022ab203380, Zm00022ab438540
